One subsystem of EMBL GEMs Belliella pelovolcani DSM 46698, a genome-scale metabolic model of Belliella pelovolcani DSM 46698: 83 reactions and 12 genes.
The model file names no subsystems; reactions are grouped by the subsystem or pathway that their identifiers have in BiGG, VMH, KEGG or MetaCyc, so a group may be only a fragment of its pathway.

reaction | equation | compartment | EC | gene rule | PMID
2-acyl-glycerophospho-glycerol acyltransferase (n-C12:0) | 2-Acyl-sn-glycero-3-phosphoglycerol (n-C12:0) + ATP + Dodecanoate (n-C12:0) => AMP + Phosphatidylglycerol (didodecanoyl, n-C12:0) + Diphosphate | cytosol | - | - | -
2-acyl-glycerophospho-glycerol acyltransferase (n-C14:0) | 2-Acyl-sn-glycero-3-phosphoglycerol (n-C14:0) + ATP + Tetradecanoate (n-C14:0) => AMP + Phosphatidylglycerol (ditetradecanoyl, n-C14:0) + Diphosphate | cytosol | - | - | -
2-acyl-glycerophospho-glycerol acyltransferase (n-C14:1) | 2-Acyl-sn-glycero-3-phosphoglycerol (n-C14:1) + ATP + Tetradecenoate (n-C14:1) => AMP + Phosphatidylglycerol (ditetradec-7-enoyl, n-C14:1) + Diphosphate | cytosol | - | - | -
2-acyl-glycerophospho-glycerol acyltransferase (n-C16:1) | 2-Acyl-sn-glycero-3-phosphoglycerol (n-C16:1) + ATP + Hexadecenoate (n-C16:1) => AMP + Phosphatidylglycerol (dihexadec-9-enoyl, n-C16:1) + Diphosphate | cytosol | - | - | -
2-acyl-glycerophospho-glycerol acyltransferase (n-C18:1) | 2-Acyl-sn-glycero-3-phosphoglycerol (n-C18:1) + ATP + Octadecenoate (n-C18:1) => AMP + Phosphatidylglycerol (dioctadec-11-enoyl, n-C18:1) + Diphosphate | cytosol | - | - | -
Glycerophosphodiester phosphodiesterase (Glycerophosphoglycerol) | Glycerophosphoglycerol + H2O => Glycerol + Glycerol 3-phosphate + H+ | cytosol | 3.1.4.46 | WP_076501706.1 or WP_076502852.1 | -
Glycerol-3-phosphate acyltransferase (C12:0) | Dodecanoyl-ACP (n-C12:0ACP) + Glycerol 3-phosphate => 1-dodecanoyl-sn-glycerol 3-phosphate + Acyl carrier protein | cytosol | 2.3.1.15 | - | -
1-tetradecanoyl-sn-glycerol 3-phosphate O-acyltransferase (n-C12:0) | 1-dodecanoyl-sn-glycerol 3-phosphate + Dodecanoyl-ACP (n-C12:0ACP) => Acyl carrier protein + 1,2-didodecanoyl-sn-glycerol 3-phosphate | cytosol | 2.3.1.51 | WP_076501775.1 or WP_076502651.1 | -
CDP-diacylglycerol synthetase (n-C12:0) | CTP + H+ + 1,2-didodecanoyl-sn-glycerol 3-phosphate => CDP-1,2-didodecanoylglycerol + Diphosphate | cytosol | 2.7.7.41 | WP_076497586.1 or WP_076498695.1 | -
Phosphatidylserine syntase (n-C12:0) | CDP-1,2-didodecanoylglycerol + L-Serine => CMP + H+ + Phosphatidylserine (didodecanoyl, n-C12:0) | cytosol | 2.7.8.8 | WP_076500624.1 | -
Phosphatidylserine decarboxylase (n-C12:0) | H+ + Phosphatidylserine (didodecanoyl, n-C12:0) => CO2 + Phosphatidylethanolamine (didodecanoyl, n-C12:0) | cytosol | 4.1.1.65 | WP_076498701.1 | -
Glycerol-3-phosphate acyltransferase (C14:0) | Glycerol 3-phosphate + Myristoyl-ACP (n-C14:0ACP) => 1-tetradecanoyl-sn-glycerol 3-phosphate + Acyl carrier protein | cytosol | 2.3.1.15 | - | -
1-tetradecanoyl-sn-glycerol 3-phosphate O-acyltransferase (n-C14:0) | 1-tetradecanoyl-sn-glycerol 3-phosphate + Myristoyl-ACP (n-C14:0ACP) => Acyl carrier protein + 1,2-ditetradecanoyl-sn-glycerol 3-phosphate | cytosol | 2.3.1.51 | WP_076501775.1 or WP_076502651.1 | -
CDP-diacylglycerol synthetase (n-C14:0) | CTP + H+ + 1,2-ditetradecanoyl-sn-glycerol 3-phosphate => CDP-1,2-ditetradecanoylglycerol + Diphosphate | cytosol | 2.7.7.41 | WP_076497586.1 or WP_076498695.1 | -
Phosphatidylserine syntase (n-C14:0) | CDP-1,2-ditetradecanoylglycerol + L-Serine => CMP + H+ + Phosphatidylserine (ditetradecanoyl, n-C14:0) | cytosol | - | WP_076500624.1 | -
Phosphatidylserine decarboxylase (n-C14:0) | H+ + Phosphatidylserine (ditetradecanoyl, n-C14:0) => CO2 + Phosphatidylethanolamine (ditetradecanoyl, n-C14:0) | cytosol | - | WP_076498701.1 | -
Glycerol-3-phosphate acyltransferase (C14:1) | Glycerol 3-phosphate + Cis-tetradec-7-enoyl-[acyl-carrier protein] (n-C14:1) => 1-tetradec-7-enoyl-sn-glycerol 3-phosphate + Acyl carrier protein | cytosol | 2.3.1.15 | - | -
1-tetradec-7-enoyl-sn-glycerol 3-phosphate O-acyltransferase (n-C14:1) | 1-tetradec-7-enoyl-sn-glycerol 3-phosphate + Cis-tetradec-7-enoyl-[acyl-carrier protein] (n-C14:1) => Acyl carrier protein + 1,2-ditetradec-7-enoyl-sn-glycerol 3-phosphate | cytosol | 2.3.1.51 | WP_076501775.1 | -
CDP-diacylglycerol synthetase (n-C14:1) | CTP + H+ + 1,2-ditetradec-7-enoyl-sn-glycerol 3-phosphate => CDP-1,2-ditetradec-7-enoylglycerol + Diphosphate | cytosol | 2.7.7.41 | WP_076498695.1 | -
Phosphatidylserine syntase (n-C14:1) | CDP-1,2-ditetradec-7-enoylglycerol + L-Serine => CMP + H+ + Phosphatidylserine (ditetradec-7-enoyl, n-C14:1) | cytosol | - | WP_076500624.1 | -
Phosphatidylserine decarboxylase (n-C14:1) | H+ + Phosphatidylserine (ditetradec-7-enoyl, n-C14:1) => CO2 + Phosphatidylethanolamine (ditetradec-7-enoyl, n-C14:1) | cytosol | - | WP_076498701.1 | -
Glycerol-3-phosphate acyltransferase (C16:0) | Glycerol 3-phosphate + Palmitoyl-ACP (n-C16:0ACP) => 1-hexadecanoyl-sn-glycerol 3-phosphate + Acyl carrier protein | cytosol | 2.3.1.15 | - | -
1-hexadecanoyl-sn-glycerol 3-phosphate O-acyltransferase (n-C16:0) | 1-hexadecanoyl-sn-glycerol 3-phosphate + Palmitoyl-ACP (n-C16:0ACP) => Acyl carrier protein + 1,2-dihexadecanoyl-sn-glycerol 3-phosphate | cytosol | 2.3.1.51 | WP_076501775.1 or WP_076502651.1 | -
CDP-diacylglycerol synthetase (n-C16:0) | CTP + H+ + 1,2-dihexadecanoyl-sn-glycerol 3-phosphate => CDP-1,2-dihexadecanoylglycerol + Diphosphate | cytosol | 2.7.7.41 | WP_076497586.1 or WP_076498695.1 | -
Phosphatidylserine syntase (n-C16:0) | CDP-1,2-dihexadecanoylglycerol + L-Serine => CMP + H+ + Phosphatidylserine (dihexadecanoyl, n-C16:0) | cytosol | 2.7.8.8 | WP_076500624.1 | -
Phosphatidylserine decarboxylase (n-C16:0) | H+ + Phosphatidylserine (dihexadecanoyl, n-C16:0) => CO2 + Phosphatidylethanolamine (dihexadecanoyl, n-C16:0) | cytosol | 4.1.1.65 | WP_076498701.1 | -
Glycerol-3-phosphate acyltransferase (C16:1) | Glycerol 3-phosphate + Cis-hexadec-9-enoyl-[acyl-carrier protein] (n-C16:1) => 1-hexadec-9-enoyl-sn-glycerol 3-phosphate + Acyl carrier protein | cytosol | 2.3.1.15 | - | -
1-hexadec-7-enoyl-sn-glycerol 3-phosphate O-acyltransferase (n-C16:1) | 1-hexadec-9-enoyl-sn-glycerol 3-phosphate + Cis-hexadec-9-enoyl-[acyl-carrier protein] (n-C16:1) => Acyl carrier protein + 1,2-dihexadec-9-enoyl-sn-glycerol 3-phosphate | cytosol | 2.3.1.51 | WP_076501775.1 or WP_076502651.1 | -
CDP-diacylglycerol synthetase (n-C16:1) | CTP + H+ + 1,2-dihexadec-9-enoyl-sn-glycerol 3-phosphate => CDP-1,2-dihexadec-9-enoylglycerol + Diphosphate | cytosol | 2.7.7.41 | WP_076497586.1 or WP_076498695.1 | -
Phosphatidylserine syntase (n-C16:1) | CDP-1,2-dihexadec-9-enoylglycerol + L-Serine => CMP + H+ + Phosphatidylserine (dihexadec-9-enoyl, n-C16:1) | cytosol | 2.7.8.8 | WP_076500624.1 | -
Phosphatidylserine decarboxylase (n-C16:1) | H+ + Phosphatidylserine (dihexadec-9-enoyl, n-C16:1) => CO2 + Phosphatidylethanolamine (dihexadec-9enoyl, n-C16:1) | cytosol | 4.1.1.65 | WP_076498701.1 | -
Glycerol-3-phosphate acyltransferase (C18:0) | Glycerol 3-phosphate + Octadecanoyl-ACP (n-C18:0ACP) => 1-octadecanoyl-sn-glycerol 3-phosphate + Acyl carrier protein | cytosol | 2.3.1.15 | - | -
1-octadecanoyl-sn-glycerol 3-phosphate O-acyltransferase (n-C18:0) | 1-octadecanoyl-sn-glycerol 3-phosphate + Octadecanoyl-ACP (n-C18:0ACP) => Acyl carrier protein + 1,2-dioctadecanoyl-sn-glycerol 3-phosphate | cytosol | 2.3.1.51 | WP_076501775.1 or WP_076502651.1 | -
CDP-diacylglycerol synthetase (n-C18:0) | CTP + H+ + 1,2-dioctadecanoyl-sn-glycerol 3-phosphate => CDP-1,2-dioctadecanoylglycerol + Diphosphate | cytosol | 2.7.7.41 | WP_076497586.1 or WP_076498695.1 | -
Phosphatidylglycerol synthase (n-C18:0) | CDP-1,2-dioctadecanoylglycerol + Glycerol 3-phosphate => CMP + H+ + Phosphatidylglycerophosphate (dioctadecanoyl, n-C18:0) | cytosol | 2.7.8.5 | - | -
Phosphatidylglycerol phosphate phosphatase (n-C18:0) | H2O + Phosphatidylglycerophosphate (dioctadecanoyl, n-C18:0) => Phosphatidylglycerol (dioctadecanoyl, n-C18:0) + Phosphate | cytosol | 3.1.3.27 | - | -
Phosphatidylserine syntase (n-C18:0) | CDP-1,2-dioctadecanoylglycerol + L-Serine => CMP + H+ + Phosphatidylserine (dioctadecanoyl, n-C18:0) | cytosol | 2.7.8.8 | WP_076500624.1 | -
Phosphatidylserine decarboxylase (n-C18:0) | H+ + Phosphatidylserine (dioctadecanoyl, n-C18:0) => CO2 + Phosphatidylethanolamine (dioctadecanoyl, n-C18:0) | cytosol | 4.1.1.65 | WP_076498701.1 | -
Glycerol-3-phosphate acyltransferase (C18:1) | Glycerol 3-phosphate + Cis-octadec-11-enoyl-[acyl-carrier protein] (n-C18:1) => 1-octadec-11-enoyl-sn-glycerol 3-phosphate + Acyl carrier protein | cytosol | 2.3.1.15 | - | -
1-octadec-7-enoyl-sn-glycerol 3-phosphate O-acyltransferase (n-C18:1) | 1-octadec-11-enoyl-sn-glycerol 3-phosphate + Cis-octadec-11-enoyl-[acyl-carrier protein] (n-C18:1) => Acyl carrier protein + 1,2-dioctadec-11-enoyl-sn-glycerol 3-phosphate | cytosol | 2.3.1.51 | WP_076501775.1 or WP_076502651.1 | -
CDP-diacylglycerol synthetase (n-C18:1) | CTP + H+ + 1,2-dioctadec-11-enoyl-sn-glycerol 3-phosphate => CDP-1,2-dioctadec-11-enoylglycerol + Diphosphate | cytosol | 2.7.7.41 | WP_076497586.1 or WP_076498695.1 | -
Phosphatidylserine syntase (n-C18:1) | CDP-1,2-dioctadec-11-enoylglycerol + L-Serine => CMP + H+ + Phosphatidylserine (dioctadec-11-enoyl, n-C18:1) | cytosol | 2.7.8.8 | WP_076500624.1 | -
Phosphatidylserine decarboxylase (n-C18:1) | H+ + Phosphatidylserine (dioctadec-11-enoyl, n-C18:1) => CO2 + Phosphatidylethanolamine (dioctadec-11-enoyl, n-C18:1) | cytosol | 4.1.1.65 | WP_076498701.1 | -
Glycerol-3-phosphate dehydrogenase (NAD) | Glycerol 3-phosphate + NAD+ <=> Dihydroxyacetone phosphate + H+ + NADH | cytosol | 1.1.1.94 | WP_076498105.1 or WP_076502938.1 | -
Lysophospholipase L2 (2-acylglycerophosphoethanolamine, n-C16:0) | 2-Acyl-sn-glycero-3-phosphoethanolamine (n-C16:0) + H2O => Sn-Glycero-3-phosphoethanolamine + H+ + Hexadecanoate (n-C16:0) | cytosol | 3.1.1.5 | WP_076499119.1 | -
Glycerophosphodiester phosphodiesterase (Glycerophosphoethanolamine) | Sn-Glycero-3-phosphoethanolamine + H2O => Ethanolamine + Glycerol 3-phosphate + H+ | cytosol | 3.1.4.46 | WP_076501706.1 or WP_076502852.1 | -
2-acyl-glycerophospho-glycerol acyltransferase (n-C16:0) | 2-Acyl-sn-glycero-3-phosphoglycerol (n-C16:0) + ATP + Hexadecanoate (n-C16:0) => AMP + Phosphatidylglycerol (dihexadecanoyl, n-C16:0) + Diphosphate | cytosol | - | - | -
Lysophospholipase L2 (2-acylglycerophosphoethanolamine, n-C18:0) | 2-Acyl-sn-glycero-3-phosphoethanolamine (n-C18:0) + H2O => Sn-Glycero-3-phosphoethanolamine + H+ + Octadecanoate (n-C18:0) | cytosol | 3.1.1.5 | WP_076499119.1 | -
Phospholipase A1 (phosphatidylethanolamine, n-C16:0) (periplasm) | H2O + Phosphatidylethanolamine (dihexadecanoyl, n-C16:0) => 2-Acyl-sn-glycero-3-phosphoethanolamine (n-C16:0) + H+ + Hexadecanoate (n-C16:0) | periplasm | 3.1.1.32 | - | -
Phospholipase A1 (phosphatidylethanolamine, n-C18:0) (periplasm) | H2O + Phosphatidylethanolamine (dioctadecanoyl, n-C18:0) => 2-Acyl-sn-glycero-3-phosphoethanolamine (n-C18:0) + H+ + Octadecanoate (n-C18:0) | periplasm | 3.1.1.32 | - | -
Phospholipase A1 (phosphatidylglycerol, n-C12:0) (periplasm) | H2O + Phosphatidylglycerol (didodecanoyl, n-C12:0) => 2-Acyl-sn-glycero-3-phosphoglycerol (n-C12:0) + Dodecanoate (n-C12:0) + H+ | periplasm | - | - | -
Phospholipase A1 (phosphatidylglycerol, n-C14:0) (periplasm) | H2O + Phosphatidylglycerol (ditetradecanoyl, n-C14:0) => 2-Acyl-sn-glycero-3-phosphoglycerol (n-C14:0) + H+ + Tetradecanoate (n-C14:0) | periplasm | - | - | -
Phospholipase A1 (phosphatidylglycerol, n-C14:1) (periplasm) | H2O + Phosphatidylglycerol (ditetradec-7-enoyl, n-C14:1) => 2-Acyl-sn-glycero-3-phosphoglycerol (n-C14:1) + H+ + Tetradecenoate (n-C14:1) | periplasm | - | - | -
Phospholipase A1 (phosphatidylglycerol, n-C16:0) (periplasm) | H2O + Phosphatidylglycerol (dihexadecanoyl, n-C16:0) => 2-Acyl-sn-glycero-3-phosphoglycerol (n-C16:0) + H+ + Hexadecanoate (n-C16:0) | periplasm | - | - | -
Phospholipase A1 (phosphatidylglycerol, n-C16:1) (periplasm) | H2O + Phosphatidylglycerol (dihexadec-9-enoyl, n-C16:1) => 2-Acyl-sn-glycero-3-phosphoglycerol (n-C16:1) + H+ + Hexadecenoate (n-C16:1) | periplasm | - | - | -
Phospholipase A1 (phosphatidylglycerol, n-C18:1) (periplasm) | H2O + Phosphatidylglycerol (dioctadec-11-enoyl, n-C18:1) => 2-Acyl-sn-glycero-3-phosphoglycerol (n-C18:1) + H+ + Octadecenoate (n-C18:1) | periplasm | - | - | -
Phospholipase A2 (phosphatidate, n-C12:0) (periplasm) | H2O + 1,2-didodecanoyl-sn-glycerol 3-phosphate => 1-dodecanoyl-sn-glycerol 3-phosphate + Dodecanoate (n-C12:0) + H+ | periplasm | 3.1.1.4 | - | -
Lysophospholipase L1 (2-acylglycerophosphotidate, n-C12:0) (periplasm) | 1-dodecanoyl-sn-glycerol 3-phosphate + H2O => Dodecanoate (n-C12:0) + Glycerol 3-phosphate + H+ | periplasm | 3.1.1.5 | WP_076498857.1 | -
Phospholipase A2 (phosphatidate, n-C14:0) (periplasm) | H2O + 1,2-ditetradecanoyl-sn-glycerol 3-phosphate => 1-tetradecanoyl-sn-glycerol 3-phosphate + H+ + Tetradecanoate (n-C14:0) | periplasm | 3.1.1.4 | - | -
Lysophospholipase L1 (2-acylglycerophosphotidate, n-C14:0) (periplasm) | 1-tetradecanoyl-sn-glycerol 3-phosphate + H2O => Glycerol 3-phosphate + H+ + Tetradecanoate (n-C14:0) | periplasm | 3.1.1.5 | WP_076498857.1 | -
Phospholipase A2 (phosphatidate, n-C14:1) (periplasm) | H2O + 1,2-ditetradec-7-enoyl-sn-glycerol 3-phosphate => 1-tetradec-7-enoyl-sn-glycerol 3-phosphate + H+ + Tetradecenoate (n-C14:1) | periplasm | 3.1.1.4 | - | -
Lysophospholipase L1 (2-acylglycerophosphotidate, n-C14:1) (periplasm) | 1-tetradec-7-enoyl-sn-glycerol 3-phosphate + H2O => Glycerol 3-phosphate + H+ + Tetradecenoate (n-C14:1) | periplasm | 3.1.1.5 | WP_076498857.1 | -
Phospholipase A2 (phosphatidate, n-C16:0) (periplasm) | H2O + 1,2-dihexadecanoyl-sn-glycerol 3-phosphate => 1-hexadecanoyl-sn-glycerol 3-phosphate + H+ + Hexadecanoate (n-C16:0) | periplasm | 3.1.1.4 | - | -
Lysophospholipase L1 (2-acylglycerophosphotidate, n-C16:0) (periplasm) | 1-hexadecanoyl-sn-glycerol 3-phosphate + H2O => Glycerol 3-phosphate + H+ + Hexadecanoate (n-C16:0) | periplasm | 3.1.1.5 | WP_076498857.1 | -
Phospholipase A2 (phosphatidate, n-C16:1) (periplasm) | H2O + 1,2-dihexadec-9-enoyl-sn-glycerol 3-phosphate => 1-hexadec-9-enoyl-sn-glycerol 3-phosphate + H+ + Hexadecenoate (n-C16:1) | periplasm | - | - | -
Lysophospholipase L1 (2-acylglycerophosphotidate, n-C16:1) (periplasm) | 1-hexadec-9-enoyl-sn-glycerol 3-phosphate + H2O => Glycerol 3-phosphate + H+ + Hexadecenoate (n-C16:1) | periplasm | - | WP_076498857.1 | -
Phospholipase A2 (phosphatidate, n-C18:0) (periplasm) | H2O + 1,2-dioctadecanoyl-sn-glycerol 3-phosphate => 1-octadecanoyl-sn-glycerol 3-phosphate + H+ + Octadecanoate (n-C18:0) | periplasm | 3.1.1.4 | - | -
Lysophospholipase L1 (2-acylglycerophosphotidate, n-C18:0) (periplasm) | 1-octadecanoyl-sn-glycerol 3-phosphate + H2O => Glycerol 3-phosphate + H+ + Octadecanoate (n-C18:0) | periplasm | 3.1.1.5 | WP_076498857.1 | -
Phospholipase A2 (phosphatidate, n-C18:1) (periplasm) | H2O + 1,2-dioctadec-11-enoyl-sn-glycerol 3-phosphate => 1-octadec-11-enoyl-sn-glycerol 3-phosphate + H+ + Octadecenoate (n-C18:1) | periplasm | - | - | -
Lysophospholipase L1 (2-acylglycerophosphotidate, n-C18:1) (periplasm) | 1-octadec-11-enoyl-sn-glycerol 3-phosphate + H2O => Glycerol 3-phosphate + H+ + Octadecenoate (n-C18:1) | periplasm | - | WP_076498857.1 | -
Phospholipase A2 (phosphatidylethanolamine, n-C12:0) (periplasm) | H2O + Phosphatidylethanolamine (didodecanoyl, n-C12:0) => 1-Acyl-sn-glycero-3-phosphoethanolamine (n-C12:0) + Dodecanoate (n-C12:0) + H+ | periplasm | - | - | -
Lysophospholipase L1 (2-acylglycerophosphoethanolamine, n-C12:0) (periplasm) | 1-Acyl-sn-glycero-3-phosphoethanolamine (n-C12:0) + H2O => Dodecanoate (n-C12:0) + Sn-Glycero-3-phosphoethanolamine + H+ | periplasm | - | WP_076498857.1 | -
Phospholipase A2 (phosphatidylethanolamine, n-C14:0) (periplasm) | H2O + Phosphatidylethanolamine (ditetradecanoyl, n-C14:0) => 1-Acyl-sn-glycero-3-phosphoethanolamine (n-C14:0) + H+ + Tetradecanoate (n-C14:0) | periplasm | - | - | -
Lysophospholipase L1 (2-acylglycerophosphoethanolamine, n-C14:0) (periplasm) | 1-Acyl-sn-glycero-3-phosphoethanolamine (n-C14:0) + H2O => Sn-Glycero-3-phosphoethanolamine + H+ + Tetradecanoate (n-C14:0) | periplasm | - | WP_076498857.1 | -
Phospholipase A2 (phosphatidylethanolamine, n-C14:1) (periplasm) | H2O + Phosphatidylethanolamine (ditetradec-7-enoyl, n-C14:1) => 1-Acyl-sn-glycero-3-phosphoethanolamine (n-C14:1) + H+ + Tetradecenoate (n-C14:1) | periplasm | - | - | -
Lysophospholipase L1 (2-acylglycerophosphoethanolamine, n-C14:1) (periplasm) | 1-Acyl-sn-glycero-3-phosphoethanolamine (n-C14:1) + H2O => Sn-Glycero-3-phosphoethanolamine + H+ + Tetradecenoate (n-C14:1) | periplasm | - | WP_076498857.1 | -
Phospholipase A2 (phosphatidylethanolamine, n-C16:1) (periplasm) | H2O + Phosphatidylethanolamine (dihexadec-9enoyl, n-C16:1) => 1-Acyl-sn-glycero-3-phosphoethanolamine (n-C16:1) + H+ + Hexadecenoate (n-C16:1) | periplasm | - | - | -
Lysophospholipase L1 (2-acylglycerophosphoethanolamine, n-C16:1) (periplasm) | 1-Acyl-sn-glycero-3-phosphoethanolamine (n-C16:1) + H2O => Sn-Glycero-3-phosphoethanolamine + H+ + Hexadecenoate (n-C16:1) | periplasm | - | WP_076498857.1 | -
Phospholipase A2 (phosphatidylethanolamine, n-C18:1) (periplasm) | H2O + Phosphatidylethanolamine (dioctadec-11-enoyl, n-C18:1) => 1-Acyl-sn-glycero-3-phosphoethanolamine (n-C18:1) + H+ + Octadecenoate (n-C18:1) | periplasm | - | - | -
Lysophospholipase L1 (2-acylglycerophosphoethanolamine, n-C18:1) (periplasm) | 1-Acyl-sn-glycero-3-phosphoethanolamine (n-C18:1) + H2O => Sn-Glycero-3-phosphoethanolamine + H+ + Octadecenoate (n-C18:1) | periplasm | - | WP_076498857.1 | -
Phospholipase A2 (phosphatidylglycerol, n-C18:0) (periplasm) | H2O + Phosphatidylglycerol (dioctadecanoyl, n-C18:0) => 1-Acyl-sn-glycero-3-phosphoglycerol (n-C18:0) + H+ + Octadecanoate (n-C18:0) | periplasm | - | - | -
Lysophospholipase L1 (2-acylglycerophosphoglycerol, n-C18:0) (periplasm) | 1-Acyl-sn-glycero-3-phosphoglycerol (n-C18:0) + H2O => Glycerophosphoglycerol + H+ + Octadecanoate (n-C18:0) | periplasm | - | WP_076498857.1 | -
Sulfite reductase | 5 H+ + 3 NADH + Sulfite => 3 H2O + Hydrogen sulfide + 3 NAD+ | cytosol | - | - | -

Genes: WP_076501775.1, WP_076502651.1, WP_076497586.1, WP_076498695.1, WP_076498105.1, WP_076502938.1, WP_076501706.1, WP_076502852.1, WP_076498857.1, WP_076499119.1, WP_076498701.1, WP_076500624.1

Subsystem: Glycerophospholipid metabolism